Organism: Chenopodium quinoa
Source: MapMan bin assignment (MapMan store resource 546)

Genes assigned to this bin (5):
aur62010557-ra, aur62017332-ra, aur62018817-ra, aur62025756-ra, aur62035879-ra

MapMan bin: Enzyme classification > EC_1 oxidoreductases > EC_1.8 oxidoreductase acting on sulfur group of donor
Identifier: 50.1.8
Parent bin: Enzyme classification > EC_1 oxidoreductases
